7-cyano-7-deazaguanine biosynthesis in Fischerella thermalis JSC-11

Class: Purine metabolism. Proteins placed by automatic annotation (unreviewed entries).

Member: 6-carboxytetrahydropterin synthase (EC 4.1.2.50). Genes: FJSC11DRAFT_4356 (G6FZQ7), FJSC11DRAFT_4495 (G6G046)
  7,8-dihydroneopterin 3'-triphosphate + H2O = 6-carboxy-5,6,7,8-tetrahydropterin + triphosphate + acetaldehyde + 2 H(+) [RHEA:27966]
Member: 7-carboxy-7-deazaguanine synthase (EC 4.3.99.3). Genes: queE (FJSC11DRAFT_4471, G6G022)
  6-carboxy-5,6,7,8-tetrahydropterin + H(+) = 7-carboxy-7-carbaguanine + NH4(+) [RHEA:27974]
Member: 7-cyano-7-deazaguanine synthase (EC 6.3.4.20). Genes: queC (FJSC11DRAFT_4300, G6FZK1)
  7-carboxy-7-carbaguanine + NH4(+) + 2 ATP = 7-cyano-7-carbaguanine + 2 AMP + 2 diphosphate + 2 H(+) [RHEA:27982]
